Malonyl-CoA biosynthesis in Xenopus laevis

Class: Lipid metabolism. Proteins placed by automatic annotation (unreviewed entries).

Other members. Genes: LOC108715603 (A0A1L8HZX3), acaca.S (A0A8J0UKB6), acaca.L (A0A8J1M974)
